Pathway: Sulfur metabolism - Prevotella sp. oral taxon 299
KEGG pathway pro00920
Organism: Prevotella sp. oral taxon 299 (Prokaryotes > Bacteria > Bacteroidota > Prevotella)
Derived from the reference map by orthology, which does not show that the pathway is active here.
Class: Metabolism > Energy metabolism

Reactions
  L-Serine => O-Acetyl-L-serine. L-Serine + Acetyl-CoA <=> O-Acetyl-L-serine + CoA (R00586, EC 2.3.1.30). Catalysed by serine O-acetyltransferase: HMPREF0669_00265.
  3'-Phosphoadenylyl sulfate => Adenylyl sulfate. 3'-Phosphoadenylyl sulfate + H2O <=> Adenylyl sulfate + Orthophosphate (R00508, EC 3.1.3.7). Catalysed by bifunctional oligoribonuclease and PAP phosphatase NrnA: HMPREF0669_01263.
